Exchange and demand reactions in Sphingobacterium sp. 21
Subsystem of KBase model GCF_000192845.1, a genome-scale metabolic model of Sphingobacterium sp. 21. It holds 68 reactions.

Boundary reactions, extracellular space, leaves the system: CO2; Butyro-betaine; L-Alanine; Vitamin B12r; ARSENOBETAINE; Galactose; Amylotriose; GLCN; Thyminose; BET; Nitrate; D-Methionine; Hg2+; L-Phenylalanine; L-Lactate; Maltose; 2-Oxoglutarate; Nicotinamide ribonucleotide; Glucuronate; Nitrite; Ubiquinone-8; L-methionine R-oxide; L-Tyrosine; L-Rhamnose; L-Tryptophan; Xylose; D-Galactonate; Choline; Maltohexaose; H2S2O3; Ubiquinol-8; crotonobetaine; D-Ribose; Cd2+; Cbl; D-Galacturonate; chromate; Glycerol; L-Glutamate; Xanthosine; PPi; L-Arabinose; Pb; L-Methionine S-oxide; L-Methionine; L-Proline; Vitamin B12.
Boundary reactions, extracellular space, both ways: Fe2+; Co2+; Mg; Zn2+; Mn2+; Cl-; fe3; D-Glucose; NH3; Na+; Phosphate; Ca2+; K+; O2; H+; H2O; Cu2+; Sulfate.
Boundary reactions, cytosol, leaves the system: glycogen(n-1); S-Adenosyl-4-methylthio-2-oxobutanoate; Biomass.